A KEGG organism pathway
Organism: Rubrobacter xylanophilus (Prokaryotes > Bacteria > Actinomycetota > Rubrobacter)
Genes are placed on KEGG's reference pathway by orthology. The organism may not use every step.

## Reaction sequence 1 (genes listed for only part of it)
1. D-Glucose 1-phosphate => ADP-glucose. Reaction R00948. No gene is listed for this step.
2. ADP-glucose => Amylose. Reaction R02421. No gene is listed for this step.
3. Amylose <=> Starch (R02110, EC 2.4.1.18). Catalysed by 1,4-alpha-glucan branching enzyme: Rxyl_0316.
4. Starch => Maltodextrin. Starch + n H2O <=> (n+1) Maltodextrin (R11261, EC 3.2.1.68). Catalysed by isoamylase: Rxyl_0317.
5. Maltodextrin <=> 1-alpha-D-[(1->4)-alpha-D-Glucosyl](n-1)-alpha-D-glucopyranoside (R01824, EC 5.4.99.15). Catalysed by (1->4)-alpha-D-glucan 1-alpha-D-glucosylmutase: Rxyl_0319.
6. 1-alpha-D-[(1->4)-alpha-D-Glucosyl](n-1)-alpha-D-glucopyranoside => alpha,alpha-Trehalose. 1-alpha-D-[(1->4)-alpha-D-Glucosyl](n-1)-alpha-D-glucopyranoside + H2O <=> alpha,alpha-Trehalose + Maltodextrin (R11256, EC 3.2.1.141). Catalysed by maltooligosyltrehalose trehalohydrolase: Rxyl_0318.

## Further reactions
* Starch => D-Glucose 1-phosphate. Starch + Orthophosphate <=> Amylose + D-Glucose 1-phosphate (R02111, EC 2.4.1.1). Catalysed by glycogen phosphorylase: Rxyl_0301; 4-alpha-glucanotransferase: Rxyl_0251.
* D-Glucose => D-Glucose 6-phosphate. ATP + D-Glucose <=> ADP + D-Glucose 6-phosphate (R00299, EC 2.7.1.2). Catalysed by glucokinase: Rxyl_0889.
* D-Glucose + ADP-glucose => alpha,alpha-Trehalose. ADP-glucose + D-Glucose <=> alpha,alpha-Trehalose + ADP (R08946, EC 2.4.1.245). Catalysed by trehalose synthase: Rxyl_2973, Rxyl_3082.
* D-Glucose + UDP-glucose => alpha,alpha-Trehalose. UDP-glucose + D-Glucose <=> alpha,alpha-Trehalose + UDP (R11306, EC 2.4.1.245). Catalysed by trehalose synthase: Rxyl_2973, Rxyl_3082.
* D-Glucose 6-phosphate <=> D-Fructose 6-phosphate (R00771, EC 5.3.1.9). Catalysed by glucose-6-phosphate isomerase: Rxyl_2677.
* UDP-glucose + D-Glucose 6-phosphate => alpha,alpha'-Trehalose 6-phosphate. UDP-glucose + alpha-D-Glucose 6-phosphate <=> UDP + alpha,alpha'-Trehalose 6-phosphate (R02737, EC 2.4.1.15). Catalysed by trehalose 6-phosphate synthase: Rxyl_2972.
* alpha,alpha'-Trehalose 6-phosphate => alpha,alpha-Trehalose. alpha,alpha'-Trehalose 6-phosphate + H2O <=> alpha,alpha-Trehalose + Orthophosphate (R02778, EC 3.1.3.12). Catalysed by trehalose 6-phosphate phosphatase: Rxyl_2971.
* alpha,alpha-Trehalose => alpha,alpha'-Trehalose 6-phosphate. alpha,alpha-Trehalose + Protein N(pi)-phospho-L-histidine <=> alpha,alpha'-Trehalose 6-phosphate + Protein histidine (R02780, EC 2.7.1.201). Catalysed by sugar PTS system EIIA component: Rxyl_1732.
* alpha-Maltose 1-phosphate => Amylose. alpha-Maltose 1-phosphate + Amylose(n) <=> Orthophosphate + Amylose(n+2) (R09994, EC 2.4.99.16). Catalysed by starch synthase (maltosyl-transferring): Rxyl_0314.
* Cellobiose => D-Glucose. Cellobiose + H2O <=> 2 D-Glucose (R00306, EC 3.2.1.21). Catalysed by beta-glucosidase: Rxyl_2046.
* Cellodextrin => Cellobiose + D-Glucose. Cellodextrin + (n-2) H2O <=> (n-2) D-Glucose + Cellobiose (R02887, EC 3.2.1.21). Catalysed by beta-glucosidase: Rxyl_2046.
* Starch => D-Glucose. Starch + H2O <=> D-Glucose + Starch (R01790, EC 3.2.1.3). Catalysed by glucoamylase: Rxyl_2413.
* Starch <=> Dextrin + Maltose (R02112, EC 3.2.1.1). Catalysed by maltose alpha-D-glucosyltransferase / alpha-amylase: Rxyl_0315.
* Maltose => D-Glucose. Maltose + H2O <=> 2 D-Glucose (R00028, EC 3.2.1.20). Catalysed by alpha-glucosidase: Rxyl_2099, Rxyl_3169.
* Maltose <=> alpha,alpha-Trehalose (R01557, EC 5.4.99.16). Catalysed by maltose alpha-D-glucosyltransferase / alpha-amylase: Rxyl_0315.
* Maltose => Maltose 6'-phosphate. Protein N(pi)-phospho-L-histidine + Maltose <=> Protein histidine + Maltose 6'-phosphate (R04111, EC 2.7.1.208). Catalysed by sugar PTS system EIIA component: Rxyl_1732.
* Maltose => D-Glucose + Amylose. Amylose + n D-Glucose <=> n Maltose (R05196, EC 2.4.1.25). Catalysed by 4-alpha-glucanotransferase: Rxyl_0251.
* Dextrin => D-Glucose. Dextrin + H2O <=> D-Glucose + Dextrin (R01791, EC 3.2.1.3). Catalysed by glucoamylase: Rxyl_2413.
* Maltodextrin => Maltose. Maltodextrin + H2O <=> Maltose (R11262, EC 3.2.1.1). Catalysed by maltose alpha-D-glucosyltransferase / alpha-amylase: Rxyl_0315.
* Sucrose => D-Glucose + D-Fructose. Sucrose + H2O <=> D-Fructose + D-Glucose (R00801, EC 3.2.1.20). Catalysed by alpha-glucosidase: Rxyl_2099, Rxyl_3169.
* D-Fructose => D-Fructose 6-phosphate. ATP + D-Fructose <=> ADP + D-Fructose 6-phosphate (R00760, EC 2.7.1.4). Catalysed by fructokinase: Rxyl_2594.
* beta-D-Glucoside => D-Glucose. beta-D-Glucoside + H2O <=> D-Glucose + ROH (R03527, EC 3.2.1.21). Catalysed by beta-glucosidase: Rxyl_2046.

## Compounds on the reference map, across all species
UDP-glucose; D-Glucose; D-Fructose 6-phosphate; Sucrose; D-Glucose 6-phosphate; D-Fructose; D-Glucose 1-phosphate; Cellobiose; Maltose; Isomaltose; Starch; Dextran; GDP-glucose; ADP-glucose; CDP-glucose; beta-D-Glucose 1-phosphate; alpha,alpha'-Trehalose 6-phosphate; Amylose; Dextrin; Cellulose; beta-D-Glucoside; 1,3-beta-D-Glucan; Cyclomaltodextrin; alpha,alpha-Trehalose; alpha-D-Glucose 1,6-bisphosphate; Levanbiose; Cellodextrin; Maltodextrin; Sucrose 6'-phosphate; Maltose 6'-phosphate; (2,1-beta-D-Fructosyl)n; 6-Phospho-beta-D-glucosyl-(1,4)-D-glucose; 3-Ketosucrose; Levan; 1-alpha-D-[(1->4)-alpha-D-Glucosyl](n-1)-alpha-D-glucopyranoside; Sucrose 6-phosphate; alpha-Maltose 1-phosphate

This pathway is Starch and sucrose metabolism - Rubrobacter xylanophilus.
KEGG pathway rxy00500
Class: Metabolism > Carbohydrate metabolism

## Related pathways
* Glycolysis / Gluconeogenesis; Mycolic acid biosynthesis; Amino sugar and nucleotide sugar metabolism
